Protein lipoylation via endogenous pathway in Saccharomyces pastorianus

Class: Protein modification. Proteins placed by automatic annotation (unreviewed entries).

Sub-pathway: protein N(6)-(lipoyl)lysine from octanoyl-[acyl-carrier-protein]
Step 1 of 2: lipoyl(octanoyl) transferase (EC 2.3.1.181). Genes: LIP2_1 (GRS66_003555, A0A6C1DVY5), LIP2_2 (GRS66_009452, A0A6C1ECL1)
  octanoyl-[ACP] + L-lysyl-[protein] = N(6)-octanoyl-L-lysyl-[protein] + holo-[ACP] + H(+) [RHEA:17665]
Step 2 of 2: lipoyl synthase (EC 2.8.1.8). Genes: LIP5_1 (GRS66_004955, A0A6C1DZL9), LIP5_2 (GRS66_008137, A0A6C1E8S8)
  [[Fe-S] cluster scaffold protein carrying a second [4Fe-4S](2+) cluster] + N(6)-octanoyl-L-lysyl-[protein] + 2 oxidized [2Fe-2S]-[ferredoxin] + 2 S-adenosyl-L-methionine + 4 H(+) = [[Fe-S] cluster scaffold protein] + N(6)-[(R)-dihydrolipoyl]-L-lysyl-[protein] + 4 Fe(3+) + 2 hydrogen sulfide + 2 5'-deoxyadenosine + 2 L-methionine + 2 reduced [2Fe-2S]-[ferredoxin] [RHEA:16585]
